Glycolate biosynthesis in Moraxella catarrhalis

Class: Organic acid metabolism. Proteins placed by automatic annotation (unreviewed entries).

Sub-pathway: glycolate from 2-phosphoglycolate
Step 1 of 1: phosphoglycolate phosphatase (EC 3.1.3.18). Genes: AO384_0885 (A0A198UMR2)
  2-phosphoglycolate + H2O = glycolate + phosphate [RHEA:14369]
